A KEGG organism pathway
Organism: Mesomycoplasma bovoculi (Prokaryotes > Bacteria > Mycoplasmatota > Mesomycoplasma)
Projected from a reference pathway through KEGG orthologs, so not all of it need apply to this organism.

Genes:
secA (MYB_01335): preprotein translocase subunit SecA [K03070; EC 7.4.2.8]
secE (MYB_02570): preprotein translocase subunit SecE [K03073]
secG (MYB_02185): preprotein translocase subunit SecG [K03075]
secY (MYB_01590): preprotein translocase subunit SecY [K03076]
lepB (MYB_00225): signal peptidase I [K03100; EC 3.4.21.89]
lsp (MYB_00900): signal peptidase II [K03101; EC 3.4.23.36]
ffh (MYB_02095): signal recognition particle subunit SRP54 [K03106; EC 3.6.5.4]
ftsY (MYB_00555): fused signal recognition particle receptor [K03110]
yidC (MYB_02975): YidC/Oxa1 family membrane protein insertase [K03217]
secDF (MYB_02365): SecD/SecF fusion protein [K12257]

The pathway described above: Protein export - Mesomycoplasma bovoculi
KEGG pathway mbc03060
Class: Genetic Information Processing > Folding, sorting and degradation

The protein export is the active transport of proteins from the cytoplasm to the exterior of the cell, or to the periplasmic compartment in Gram-negative bacteria. The sec dependent pathway is the general protein export system that transports newly synthesized proteins into or across the cell membrane. The translocation channel is formed from a conserved trimeric membrane protein complex, called the Sec61/SecY complex. The twin-arginine translocation (Tat) pathway is another protein transport system that transports folded proteins in bacteria, archaea, and chloroplasts. Many Tat systems comprise three functionally different membrane proteins, TatA, TatB, and TatC, but TatA and TatE seem to have overlapping functions, with TatA having by far the more important role.
